Organism: Vibrio cholerae O1 biovar El Tor str. N16961. Proteins placed by automatic annotation (unreviewed entries).

Sub-pathway: 7,8-diaminononanoate from 8-amino-7-oxononanoate (SAM route)
Step 1 of 1: adenosylmethionine--8-amino-7-oxononanoate transaminase (EC 2.6.1.62). Genes: bioA (VC_1111, Q9KSZ5)
  (8S)-8-amino-7-oxononanoate + S-adenosyl-L-methionine = S-adenosyl-4-methylsulfanyl-2-oxobutanoate + (7R,8S)-7,8-diammoniononanoate [RHEA:16861]

Not placed at a step:
Member: malonyl-[acyl-carrier protein] O-methyltransferase (EC 2.1.1.197). Genes: bioC (VC_1114, Q9KSZ2)
  malonyl-[ACP] + S-adenosyl-L-methionine = malonyl-[ACP] methyl ester + S-adenosyl-L-homocysteine [RHEA:17105]

Pathway: biotin biosynthesis (cofactor biosynthesis) in Vibrio cholerae O1 biovar El Tor str. N16961.
